Entner-Doudoroff pathway in Candidatus Methylospira mobilis

Class: Carbohydrate metabolism. Proteins placed by automatic annotation (unreviewed entries).

Member: phosphogluconate dehydratase (EC 4.2.1.12). Genes: edd (F6R98_07855, A0A5Q0BF98)
  6-phospho-D-gluconate = 2-dehydro-3-deoxy-6-phospho-D-gluconate + H2O [RHEA:17277]
